Pathway: Aminoacyl-tRNA biosynthesis - Bacillus albus
KEGG pathway balu00970
Organism: Bacillus albus (Prokaryotes > Bacteria > Bacilli > Bacillus)
Derived from the reference map by orthology, which does not show that the pathway is active here.
Class: Genetic Information Processing > Translation

[Reactions]
* L-Tyrosine => L-Tyrosyl-tRNA(Tyr). ATP + L-Tyrosine + tRNA(Tyr) <=> AMP + Diphosphate + L-Tyrosyl-tRNA(Tyr) (R02918, EC 6.1.1.1). Catalysed by tyrosyl-tRNA synthetase: tyrS (QRY64_26230), tyrS (QRY64_28250).
* L-Alanine => L-Alanyl-tRNA. ATP + L-Alanine + tRNA(Ala) <=> AMP + Diphosphate + L-Alanyl-tRNA (R03038, EC 6.1.1.7). Catalysed by alanyl-tRNA synthetase: QRY64_20740, alaS (QRY64_24835).
* L-Arginine => L-Arginyl-tRNA(Arg). ATP + L-Arginine + tRNA(Arg) <=> AMP + Diphosphate + L-Arginyl-tRNA(Arg) (R03646, EC 6.1.1.19). Catalysed by arginyl-tRNA synthetase: argS (QRY64_13310), argS (QRY64_29605).
* L-Aspartate => L-Aspartyl-tRNA(Asn). ATP + L-Aspartate + tRNA(Asn) <=> AMP + Diphosphate + L-Aspartyl-tRNA(Asn) (R03647, EC 6.1.1.23). Catalysed by nondiscriminating aspartyl-tRNA synthetase: aspS (QRY64_13345).
* L-Asparagine => L-Asparaginyl-tRNA(Asn). ATP + L-Asparagine + tRNA(Asn) <=> AMP + Diphosphate + L-Asparaginyl-tRNA(Asn) (R03648, EC 6.1.1.22). Catalysed by asparaginyl-tRNA synthetase: asnS (QRY64_25690).
* L-Asparaginyl-tRNA(Asn) => L-Aspartyl-tRNA(Asn). L-Asparaginyl-tRNA(Asn) + L-Glutamate + Orthophosphate + ADP <=> L-Aspartyl-tRNA(Asn) + L-Glutamine + ATP + H2O (R04212, EC 6.3.5.6). Catalysed by aspartyl-tRNA(Asn)/glutamyl-tRNA(Gln) amidotransferase subunit A: gatA (QRY64_04170); aspartyl-tRNA(Asn)/glutamyl-tRNA(Gln) amidotransferase subunit B: gatB (QRY64_04175); aspartyl-tRNA(Asn)/glutamyl-tRNA(Gln) amidotransferase subunit C: gatC (QRY64_04165).
* L-Cysteine => L-Cysteinyl-tRNA(Cys). ATP + L-Cysteine + tRNA(Cys) <=> AMP + Diphosphate + L-Cysteinyl-tRNA(Cys) (R03650, EC 6.1.1.16). Catalysed by cysteinyl-tRNA synthetase: cysS (QRY64_02910).
* L-Glutamate => L-Glutamyl-tRNA(Gln). ATP + L-Glutamate + tRNA(Gln) <=> AMP + Diphosphate + L-Glutamyl-tRNA(Gln) (R03651, EC 6.1.1.24). Catalysed by nondiscriminating glutamyl-tRNA synthetase: gltX (QRY64_02900).
* Glutaminyl-tRNA => L-Glutamyl-tRNA(Gln). Glutaminyl-tRNA + L-Glutamate + Orthophosphate + ADP <=> L-Glutamyl-tRNA(Gln) + L-Glutamine + ATP + H2O (R03905, EC 6.3.5.7). Catalysed by aspartyl-tRNA(Asn)/glutamyl-tRNA(Gln) amidotransferase subunit A: gatA; aspartyl-tRNA(Asn)/glutamyl-tRNA(Gln) amidotransferase subunit B: gatB; aspartyl-tRNA(Asn)/glutamyl-tRNA(Gln) amidotransferase subunit C: gatC.
* Glycine => Glycyl-tRNA(Gly). ATP + Glycine + tRNA(Gly) <=> AMP + Diphosphate + Glycyl-tRNA(Gly) (R03654, EC 6.1.1.14). Catalysed by glycyl-tRNA synthetase: glyS (QRY64_27525).
* L-Histidine => L-Histidyl-tRNA(His). ATP + L-Histidine + tRNA(His) <=> AMP + Diphosphate + L-Histidyl-tRNA(His) (R03655, EC 6.1.1.21). Catalysed by histidyl-tRNA synthetase: QRY64_19280, hisS (QRY64_24910).
* L-Isoleucine => L-Isoleucyl-tRNA(Ile). ATP + L-Isoleucine + tRNA(Ile) <=> AMP + Diphosphate + L-Isoleucyl-tRNA(Ile) (R03656, EC 6.1.1.5). Catalysed by isoleucyl-tRNA synthetase: ileS (QRY64_13325), ileS2 (QRY64_22365).
* L-Leucine => L-Leucyl-tRNA. ATP + L-Leucine + tRNA(Leu) <=> AMP + Diphosphate + L-Leucyl-tRNA (R03657, EC 6.1.1.4). Catalysed by leucyl-tRNA synthetase: leuS (QRY64_26645).
* L-Lysine => L-Lysyl-tRNA. ATP + L-Lysine + tRNA(Lys) <=> AMP + Diphosphate + L-Lysyl-tRNA (R03658, EC 6.1.1.6). Catalysed by lysyl-tRNA synthetase, class I: lysS (QRY64_15095); lysyl-tRNA synthetase, class II: lysS (QRY64_02775).
* L-Methionine => L-Methionyl-tRNA. ATP + L-Methionine + tRNA(Met) <=> AMP + Diphosphate + L-Methionyl-tRNA (R03659, EC 6.1.1.10). Catalysed by methionyl-tRNA synthetase: metG (QRY64_02570), metG (QRY64_28090).
* L-Methionyl-tRNA + 10-Formyltetrahydrofolate <=> Tetrahydrofolate + N-Formylmethionyl-tRNA (R03940, EC 2.1.2.9). Catalysed by methionyl-tRNA formyltransferase: fmt (QRY64_22220).
* L-Phenylalanine => L-Phenylalanyl-tRNA(Phe). ATP + L-Phenylalanine + tRNA(Phe) <=> AMP + Diphosphate + L-Phenylalanyl-tRNA(Phe) (R03660, EC 6.1.1.20). Catalysed by phenylalanyl-tRNA synthetase alpha chain: pheS (QRY64_25700); phenylalanyl-tRNA synthetase beta chain: pheT (QRY64_25695).
* L-Proline => L-Prolyl-tRNA(Pro). ATP + L-Proline + tRNA(Pro) <=> AMP + Diphosphate + L-Prolyl-tRNA(Pro) (R03661, EC 6.1.1.15). Catalysed by prolyl-tRNA synthetase: proS (QRY64_04590), proS (QRY64_21980).
* L-Serine => L-Seryl-tRNA(Ser). ATP + L-Serine + tRNA(Ser) <=> AMP + Diphosphate + L-Seryl-tRNA(Ser) (R03662, EC 6.1.1.11). Catalysed by seryl-tRNA synthetase: serS (QRY64_02430).
* L-Threonine => L-Threonyl-tRNA(Thr). ATP + L-Threonine + tRNA(Thr) <=> AMP + Diphosphate + L-Threonyl-tRNA(Thr) (R03663, EC 6.1.1.3). Catalysed by threonyl-tRNA synthetase: thrS (QRY64_14160), thrS (QRY64_25790).
* L-Tryptophan => L-Tryptophanyl-tRNA(Trp). ATP + L-Tryptophan + tRNA(Trp) <=> AMP + Diphosphate + L-Tryptophanyl-tRNA(Trp) (R03664, EC 6.1.1.2). Catalysed by tryptophanyl-tRNA synthetase: trpS (QRY64_08390), QRY64_19390.
* L-Valine => L-Valyl-tRNA(Val). ATP + L-Valine + tRNA(Val) <=> AMP + Diphosphate + L-Valyl-tRNA(Val) (R03665, EC 6.1.1.9). Catalysed by valyl-tRNA synthetase: valS (QRY64_25180).
* L-Aspartate => L-Aspartyl-tRNA(Asp). tRNA(Asp) + L-Aspartate + ATP <=> L-Aspartyl-tRNA(Asp) + Diphosphate + AMP (R05577, EC 6.1.1.12, 6.1.1.23). Catalysed by aspartyl-tRNA synthetase: aspS (QRY64_24905); nondiscriminating aspartyl-tRNA synthetase: aspS.
* L-Glutamate => L-Glutamyl-tRNA(Glu). tRNA(Glu) + L-Glutamate + ATP <=> L-Glutamyl-tRNA(Glu) + Diphosphate + AMP (R05578, EC 6.1.1.24). Catalysed by nondiscriminating glutamyl-tRNA synthetase: gltX.
* L-Serine => L-Seryl-tRNA(Sec). ATP + L-Serine + tRNA(Sec) <=> AMP + Diphosphate + L-Seryl-tRNA(Sec) (R08218, EC 6.1.1.11). Catalysed by seryl-tRNA synthetase: serS.
* L-Seryl-tRNA(Sec) => L-Selenocysteinyl-tRNA(Sec). L-Seryl-tRNA(Sec) + Selenophosphoric acid <=> L-Selenocysteinyl-tRNA(Sec) + Orthophosphate (R08219, EC 2.9.1.1). Catalysed by L-seryl-tRNA(Ser) seleniumtransferase: QRY64_27165.

[Other genes on the map]
* QRY64_02390: tRNA-Ala [K14218]
* QRY64_02505: tRNA-Ala [K14218]
* QRY64_02835: tRNA-Ala [K14218]
* QRY64_03280: tRNA-Ala [K14218]
* QRY64_06005: tRNA-Ala [K14218]
* QRY64_27370: tRNA-Ala [K14218]
* QRY64_02825: tRNA-Arg [K14219]
* QRY64_03750: tRNA-Arg [K14219]
* QRY64_05995: tRNA-Arg [K14219]
* QRY64_25330: tRNA-Arg [K14219]
* QRY64_27380: tRNA-Arg [K14219]
* QRY64_28425: tRNA-Arg [K14219]
* QRY64_03240: tRNA-Asn [K14220]
* QRY64_03710: tRNA-Asn [K14220]
* QRY64_05005: tRNA-Asn [K14220]
* QRY64_06050: tRNA-Asn [K14220]
* QRY64_27315: tRNA-Asn [K14220]
* QRY64_03730: tRNA-Asp [K14221]
* QRY64_03785: tRNA-Asp [K14221]
* QRY64_05030: tRNA-Asp [K14221]
* QRY64_06025: tRNA-Asp [K14221]
* QRY64_27345: tRNA-Asp [K14221]
* QRY64_30110: tRNA-Asp [K14221]
* QRY64_05070: tRNA-Cys [K14222]
* QRY64_03265: tRNA-Gln [K14223]
* QRY64_03735: tRNA-Gln [K14223]
* QRY64_05060: tRNA-Gln [K14223]
* QRY64_05970: tRNA-Gln [K14223]
* QRY64_02695: tRNA-Glu [K14224]
* QRY64_03250: tRNA-Glu [K14224]
* QRY64_03720: tRNA-Glu [K14224]
* QRY64_05015: tRNA-Glu [K14224]
* QRY64_06055: tRNA-Glu [K14224]
* QRY64_27305: tRNA-Glu [K14224]
* QRY64_30115: tRNA-Glu [K14224]
* QRY64_02815: tRNA-Gly [K14225]
* QRY64_03275: tRNA-Gly [K14225]
* QRY64_03760: tRNA-Gly [K14225]
* QRY64_05065: tRNA-Gly [K14225]
* QRY64_05105: tRNA-Gly [K14225]
* QRY64_05985: tRNA-Gly [K14225]
* QRY64_25335: tRNA-Gly [K14225]
* QRY64_27325: tRNA-Gly [K14225]
* QRY64_27390: tRNA-Gly [K14225]
* QRY64_05055: tRNA-His [K14226]
* QRY64_27400: tRNA-His [K14226]
* QRY64_02385: tRNA-Ile [K14227]
* QRY64_02500: tRNA-Ile [K14227]
* QRY64_06045: tRNA-Ile [K14227]
* QRY64_27320: tRNA-Ile [K14227]
* QRY64_02810: tRNA-Leu [K14228]
* QRY64_02820: tRNA-Leu [K14228]
* QRY64_03745: tRNA-Leu [K14228]
* QRY64_05075: tRNA-Leu [K14228]
* QRY64_05980: tRNA-Leu [K14228]
* QRY64_05990: tRNA-Leu [K14228]
* QRY64_27385: tRNA-Leu [K14228]
* QRY64_27395: tRNA-Leu [K14228]
* QRY64_02805: tRNA-Lys [K14229]
* QRY64_03270: tRNA-Lys [K14229]
* QRY64_03740: tRNA-Lys [K14229]
* QRY64_05975: tRNA-Lys [K14229]
* QRY64_27330: tRNA-Lys [K14229]
* QRY64_30120: tRNA-Lys [K14229]
* QRY64_02250: tRNA-Ile [K14230]
* QRY64_02690: tRNA-Met [K14230]
* QRY64_03780: tRNA-Met [K14230]
* QRY64_05025: tRNA-Met [K14230]
* QRY64_06020: tRNA-Met [K14230]
* QRY64_24300: tRNA-Ile [K14230]
* QRY64_27350: tRNA-Met [K14230]
* QRY64_27360: tRNA-Ile [K14230]
* QRY64_27365: tRNA-Met [K14230]
* QRY64_05035: tRNA-Phe [K14231]
* QRY64_06030: tRNA-Phe [K14231]
* QRY64_27340: tRNA-Phe [K14231]
* QRY64_30105: tRNA-Phe [K14231]
* QRY64_02830: tRNA-Pro [K14232]
* QRY64_03755: tRNA-Pro [K14232]
* QRY64_06000: tRNA-Pro [K14232]
* QRY64_27375: tRNA-Pro [K14232]
* QRY64_02435: tRNA-Ser [K14233]
* QRY64_03715: tRNA-Ser [K14233]
* QRY64_05010: tRNA-Ser [K14233]
* QRY64_06010: tRNA-Ser [K14233]
* QRY64_06015: tRNA-Ser [K14233]
* QRY64_27310: tRNA-Ser [K14233]
* QRY64_27355: tRNA-Ser [K14233]
* QRY64_02800: tRNA-Thr [K14234]
* QRY64_03245: tRNA-Thr [K14234]
* QRY64_05040: tRNA-Thr [K14234]
* QRY64_06035: tRNA-Thr [K14234]
* QRY64_27335: tRNA-Thr [K14234]
* QRY64_27405: tRNA-Thr [K14234]
* QRY64_05050: tRNA-Trp [K14235]
* QRY64_06040: tRNA-Trp [K14235]
* QRY64_03260: tRNA-Tyr [K14236]
* QRY64_05045: tRNA-Tyr [K14236]
* QRY64_05965: tRNA-Tyr [K14236]
* QRY64_02795: tRNA-Val [K14237]
* QRY64_03255: tRNA-Val [K14237]
* QRY64_03725: tRNA-Val [K14237]
* QRY64_05020: tRNA-Val [K14237]
* QRY64_05960: tRNA-Val [K14237]
* QRY64_08800: tRNA-Val [K14237]
* QRY64_27410: tRNA-Val [K14237]
